Organism: Bacillus thuringiensis. Proteins placed by automatic annotation (unreviewed entries).

Other members. Genes: efp (CAB88_21535, A0A0Q0VRN2)

Pathway: polypeptide chain elongation (protein biosynthesis) in Bacillus thuringiensis.
